One subsystem of EMBL GEMs Phormidesmis priestleyi ULC007, a genome-scale metabolic model of Phormidesmis priestleyi ULC007: 9 reactions and 6 genes.
The model file names no subsystems; reactions are grouped by the subsystem or pathway that their identifiers have in BiGG, VMH, KEGG or MetaCyc, so a group may be only a fragment of its pathway.

1. Acetate kinase, EC 2.7.2.15
   Acetate + ATP <=> Acetyl phosphate + ADP  (cytosol)
   Genes: WP_073069654.1

2. Phosphotransacetylase, EC 2.3.1.8
   Acetyl-CoA + Phosphate <=> Acetyl phosphate + CoA  (cytosol)
   Genes: WP_073069071.1

3. Acetyl-CoA synthetase, EC 6.2.1.1
   Acetate + ATP + CoA => Acetyl-CoA + AMP + Diphosphate  (cytosol)
   Genes: WP_073070538.1

4. Alcohol dehydrogenase (ethanol), EC 1.1.1.71
   Ethanol + NAD+ <=> Acetaldehyde + H+ + NADH  (cytosol)
   Genes: WP_073071418.1

5. Aldose reductase (acetol)
   Acetol + H+ + NADPH => (S)-Propane-1,2-diol + NADP+  (cytosol)

6. Lactate racemase, EC 5.1.2.1
   L-Lactate <=> D-Lactate  (cytosol)

7. D-Lactaldehyde NAD+ oxidoreductase (glutathione-formylating)
   Reduced glutathione + D-Lactaldehyde + NAD+ <=> H+ + (R)-S-Lactoylglutathione + NADH  (cytosol)
   Genes: WP_073069390.1 or WP_073071418.1

8. Pyruvate synthase
   CoA + 2 Flavodoxin semi oxidized + Pyruvate => Acetyl-CoA + CO2 + 2 Flavodoxin reduced + H+  (cytosol)
   Genes: WP_083582847.1

9. Pyruvate Oxidase (2)
   H+ + H2O + 1.5 O2 + Phosphate + Pyruvate => Acetyl phosphate + CO2 + 2 Hydrogen peroxide  (cytosol)

Genes: WP_073069654.1, WP_073070538.1, WP_073071418.1, WP_073069390.1, WP_083582847.1, WP_073069071.1

Subsystem: Pyruvate metabolism